# Virion - Herpesvirus - Panthera leo (lion)
KEGG pathway plez03266
Organism: Panthera leo (lion) (Eukaryotes > Animals > Mammals > Carnivora)
Genes are placed on KEGG's reference pathway by orthology. The organism may not use every step.
Class: Genetic Information Processing > Information processing in viruses

[Genes]
- IDE (122202669): insulysin [K01408; EC 3.4.24.56]
- TNFRSF14 (122227800): tumor necrosis factor receptor superfamily member 14 [K05152]
- NECTIN1 (122199781): poliovirus receptor-related protein 1 [K06081]
- ITGA5 (122224640): integrin alpha 5 [K06484]
- 122205880: integrin beta-3-like [K06493]
- 122212794: integrin beta-3 [K06493]
- 122212796: integrin beta-3-like [K06493]
- NECTIN2 (122208356): poliovirus receptor-related protein 2 [K06531]
- IGF2R (122220565): insulin-like growth factor 2 receptor [K06564]
